# mRNA surveillance pathway - Salvelinus fontinalis (brook trout)
KEGG pathway sfon03015
Organism: Salvelinus fontinalis (brook trout) (Eukaryotes > Animals > Fishes > other Teleostei)
Projected from a reference pathway through KEGG orthologs, so not all of it need apply to this organism.
Class: Genetic Information Processing > Translation

The mRNA surveillance pathway is a quality control mechanism that detects and degrades abnormal mRNAs. These pathways include nonsense-mediated mRNA decay (NMD), nonstop mRNA decay (NSD), and no-go decay (NGD). NMD is a mechanism that eliminates mRNAs containing premature translation-termination codons (PTCs). In vertebrates, PTCs trigger efficient NMD when located upstream of an exon junction complex (EJC). Upf3, together with Upf1 and Upf2, may signal the presence of the PTC to the 5'end of the transcript, resulting in decapping and rapid exonucleolytic digestion of the mRNA. In the NSD pathway, which targets mRNAs lacking termination codons, the ribosome is believed to translate through the 3' untranslated region and stall at the end of the poly(A) tail. NSD involves an eRF3-like protein, Ski7p, which is hypothesized to bind the empty A site of the ribosome and recruit the exosome to degrade the mRNA from the 3' end. NGD targets mRNAs with stalls in translation elongation for endonucleolytic cleavage in a process involving the Dom34 and Hbs1 proteins.

Interactions and regulation (reference wiring, genes placed by orthology):
129827912 [NCBP1]/129858144 [NCBP1] binds ncbp2 and 129810951 [UPF1] group (129810951 [UPF1], 129814306 [UPF1], 129823864 [UPF1], 129867379 [UPF1]).
129827877 [CLP1]/129858109 [CLP1] binds pcf11.
The complex of fip1l1a/129842599 [FIP1L1] + cpsf3 + 129844839 [CPSF4] binds the complex of wdr33 + 129842744 [WDR82] + ppp1cab group (ppp1cab, 129817272 [PPP1C], 129825414 [PPP1C], 129826174 [PPP1C], 129833439 [PPP1C], 129833592 [PPP1C], 129835183 [PPP1C], 129853388 [PPP1C], 129865833 [PPP1C]) + 129815575 [SSU72]/129848976 [SSU72].
sympk binds the complex of cstf1 + cstf3.
129822317 [MSI] binds 129812771 [PABPC].
129827736 [ETF1] binds the complex of 129810951 [UPF1] group + 129865302 [UPF2] + upf3a group (upf3a, upf3b, 129821466 [UPF3], 129828017 [UPF3]).
The complex of 129810951 [UPF1] group + 129865302 [UPF2] + upf3a group binds 129844083 [ERF3].
129844083 [ERF3] binds 129812771 [PABPC].
smg1 binds ppp2cb group (ppp2cb, ppp2r1bb, ppp2r3c, ppp2r3b, 129820808 [PPP2C], 129827423 [PPP2C], 129853933 [PPP2C], 129858468 [PPP2C], 129868187 [PPP2C], 129832451 [PPP2R1], 129859778 [PPP2R3], 129859791 [PPP2R3]) and 129814129 [SMG7].
smg1 activates 129810951 [UPF1] group by phosphorylation and binding.
129814129 [SMG7] binds 129810951 [UPF1] group.

Genes:
rnmt (129830613): (RefSeq) mRNA cap guanine-N7 methyltransferase [K00565; EC 2.1.1.56]
129827736: eukaryotic peptide chain release factor subunit 1-like [K03265]
129844083: eukaryotic peptide chain release factor GTP-binding subunit ERF3A-like isoform X1 [K03267]
ppp2r1bb (129821782): serine/threonine-protein phosphatase 2A regulatory subunit A [K03456]
129832451: serine/threonine-protein phosphatase 2A regulatory subunit A [K03456]
ppp2cb (129818992): (RefSeq) serine/threonine-protein phosphatase 2A catalytic subunit beta isoform [K04382; EC 3.1.3.16]
129820808: serine/threonine-protein phosphatase 2A catalytic subunit alpha isoform-like [K04382; EC 3.1.3.16]
129827423: serine/threonine-protein phosphatase 2A catalytic subunit alpha isoform-like [K04382; EC 3.1.3.16]
129853933: serine/threonine-protein phosphatase 2A catalytic subunit beta isoform-like [K04382; EC 3.1.3.16]
129858468: serine/threonine-protein phosphatase 2A catalytic subunit alpha isoform-like [K04382; EC 3.1.3.16]
129868187: serine/threonine-protein phosphatase 2A catalytic subunit alpha isoform-like isoform X1 [K04382; EC 3.1.3.16]
sympk (129863422): symplekin [K06100]
129817272: serine/threonine-protein phosphatase PP1-beta catalytic subunit-like [K06269; EC 3.1.3.16]
129825414: serine/threonine-protein phosphatase PP1-beta catalytic subunit-like [K06269; EC 3.1.3.16]
129826174: serine/threonine-protein phosphatase PP1-gamma catalytic subunit A-like [K06269; EC 3.1.3.16]
129833439: serine/threonine-protein phosphatase alpha-2 isoform-like [K06269; EC 3.1.3.16]
129833592: serine/threonine-protein phosphatase alpha-2 isoform-like [K06269; EC 3.1.3.16]
129835183: serine/threonine-protein phosphatase PP1-beta catalytic subunit [K06269; EC 3.1.3.16]
129853388: serine/threonine-protein phosphatase PP1-gamma catalytic subunit A [K06269; EC 3.1.3.16]
ppp1cab (129854427): (RefSeq) protein phosphatase 1, catalytic subunit, alpha isozyme b [K06269; EC 3.1.3.16]
129865833: serine/threonine-protein phosphatase PP1-beta catalytic subunit-like [K06269; EC 3.1.3.16]
smg1 (129833479): (RefSeq) serine/threonine-protein kinase SMG1 isoform X1 [K08873; EC 2.7.11.1]
ppp2r3c (129813082): serine/threonine-protein phosphatase 2A regulatory subunit B'' [K11583]
ppp2r3b (129816456): serine/threonine-protein phosphatase 2A regulatory subunit B'' [K11583]
129859778: serine/threonine-protein phosphatase 2A regulatory subunit B'' [K11583]
129859791: serine/threonine-protein phosphatase 2A regulatory subunit B'' [K11583]
ddx39b (129820276): DEAD (Asp-Glu-Ala-Asp) box polypeptide 39B [K12812; EC 5.6.2.7]
129813864: apoptotic chromatin condensation inducer in the nucleus [K12875]
129824258: apoptotic chromatin condensation inducer in the nucleus [K12875]
acin1b (129835223): apoptotic chromatin condensation inducer 1b isoform X1 [K12875]
129865486: apoptotic chromatin condensation inducer in the nucleus [K12875]
129837832: RNA-binding protein 8A [K12876]
129857496: RNA-binding protein 8A [K12876]
129810791: protein mago nashi [K12877]
129855497: protein mago nashi [K12877]
129825641: THO complex subunit 4 [K12881]
129833272: THO complex subunit 4 [K12881]
129837782: THO complex subunit 4 [K12881]
129839798: THO complex subunit 4 [K12881]
129827912: nuclear cap-binding protein subunit 1 [K12882]
129858144: nuclear cap-binding protein subunit 1 [K12882]
ncbp2 (129869395): nuclear cap-binding protein subunit 2 isoform X1 [K12883]
129839309: eukaryotic initiation factor 4A-III isoform X1 [K13025; EC 5.6.2.7]
129839540: eukaryotic initiation factor 4A-III [K13025; EC 5.6.2.7]
129821772: RNA-binding protein FUS [K13098]
taf15 (129832461): TATA-binding protein-associated factor 2N isoform X1 [K13098]
fus (129868073): RNA-binding protein FUS isoform X1 [K13098]
129811875: pinin [K13114]
pnn (129813080): pinin [K13114]
129812771: polyadenylate-binding protein 4-like [K13126]
rngtt (129824976): (RefSeq) mRNA-capping enzyme [K13917; EC 2.7.7.50, 3.6.1.74]
nxt2 (129858710): NTF2-related export protein 1/2 [K14285]
129828786: protein CASC3 [K14323]
129832922: protein CASC3 [K14323]
129833845: RNA-binding protein with serine-rich domain 1-like [K14325]
129810951: regulator of nonsense transcripts 1-like isoform X1 [K14326; EC 5.6.2.5, 5.6.2.3]
129814306: regulator of nonsense transcripts 1-like isoform X1 [K14326; EC 5.6.2.5, 5.6.2.3]
129823864: regulator of nonsense transcripts 1-like isoform X1 [K14326; EC 5.6.2.5, 5.6.2.3]
129867379: regulator of nonsense transcripts 1 isoform X1 [K14326; EC 5.6.2.5, 5.6.2.3]
129865302: regulator of nonsense transcripts 2-like isoform X1 [K14327]
upf3a (129816453): regulator of nonsense transcripts 3 [K14328]
129821466: regulator of nonsense transcripts 3 [K14328]
129828017: regulator of nonsense transcripts 3 [K14328]
upf3b (129858207): regulator of nonsense transcripts 3 [K14328]
129817760: poly(A) polymerase type 3-like [K14376; EC 2.7.7.19]
129825502: poly(A) polymerase alpha-like [K14376; EC 2.7.7.19]
129865049: poly(A) polymerase gamma-like [K14376; EC 2.7.7.19]
129865066: poly(A) polymerase gamma-like [K14376; EC 2.7.7.19]
129854390: cleavage and polyadenylation specificity factor subunit 7-like isoform X1 [K14398]
129827877: polyribonucleotide 5'-hydroxyl-kinase Clp1 [K14399; EC 2.7.1.78]
129858109: polyribonucleotide 5'-hydroxyl-kinase Clp1-like [K14399; EC 2.7.1.78]
pcf11 (129868807): pre-mRNA cleavage complex 2 protein Pcf11 [K14400]
cpsf3 (129824919): cleavage and polyadenylation specificity factor subunit 3 [K14403; EC 3.1.27.-]
129844839: cleavage and polyadenylation specificity factor subunit 4-like [K14404]
129842599: pre-mRNA 3'-end-processing factor FIP1-like isoform X1 [K14405]
fip1l1a (129855388): pre-mRNA 3'-end-processing factor FIP1 isoform X1 [K14405]
cstf1 (129843761): cleavage stimulation factor subunit 1 [K14406]
cstf3 (129810590): cleavage stimulation factor subunit 3 [K14408]
129814129: nonsense-mediated mRNA decay factor SMG7-like isoform X1 [K14409]
129822317: RNA-binding protein Musashi homolog 2-like isoform X1 [K14411]
129817839: elongation factor 1 alpha-like protein [K14416]
129842744: WD repeat-containing protein 82-like [K14962]
wdr33 (129814480): polyadenylation factor subunit 2 [K15542]
129815575: RNA polymerase II subunit A C-terminal domain phosphatase SSU72 isoform X1 [K15544; EC 3.1.3.16]
129848976: RNA polymerase II subunit A C-terminal domain phosphatase SSU72 [K15544; EC 3.1.3.16]
ddx19a (129829791): (RefSeq) ATP-dependent RNA helicase DDX19A isoform X1 [K18655; EC 5.6.2.7]
129851488: ATP-dependent RNA helicase DDX19B-like [K18655; EC 5.6.2.7]
129860662: ATP-dependent RNA helicase DDX19B-like isoform X1 [K18655; EC 5.6.2.7]
gle1 (129826156): nucleoporin GLE1 [K18723]
129814950: TAR DNA-binding protein 43-like [K23600]
